Biotin metabolism - Pseudanabaena sp. ABRG5-3
KEGG pathway pser00780
Organism: Pseudanabaena sp. ABRG5-3 (Prokaryotes > Bacteria > Cyanobacteriota > Pseudanabaena)
Genes are placed on KEGG's reference pathway by orthology. The organism may not use every step.
Class: Metabolism > Metabolism of cofactors and vitamins

[Biotin biosynthesis, BioU pathway, pimeloyl-ACP/CoA => biotin (module M00950, complete in this genome)]
Step 1: Pimeloyl-[acyl-carrier protein] => 8-Amino-7-oxononanoate. Pimeloyl-[acyl-carrier protein] + L-Alanine <=> 8-Amino-7-oxononanoate + Acyl-carrier protein + CO2 (R10124, EC 2.3.1.47). Catalysed by 8-amino-7-oxononanoate synthase: ABRG53_1772.
Step 2: New starting compound: Pimeloyl-CoA => 8-Amino-7-oxononanoate. Pimeloyl-CoA + L-Alanine <=> 8-Amino-7-oxononanoate + CoA + CO2 (R03210, EC 2.3.1.47). Catalysed by 8-amino-7-oxononanoate synthase: ABRG53_1772.
Step 3: 8-Amino-7-oxononanoate => 8-Amino-7-(carboxyamino)nonanoate. 8-Amino-7-oxononanoate + Protein lysine + CO2 <=> 8-Amino-7-(carboxyamino)nonanoate + [Protein]-(S)-2-amino-6-oxohexanoate (R12935, EC 2.6.1.121). Catalysed by 8-amino-7-oxononanoate carboxylating dehydrogenase: ABRG53_2444.
Step 4: 8-Amino-7-(carboxyamino)nonanoate => Dethiobiotin. 8-Amino-7-(carboxyamino)nonanoate + ATP <=> Dethiobiotin + ADP + Orthophosphate (R12934, EC 6.3.3.3). Catalysed by dethiobiotin synthetase: bioD (ABRG53_3334).
Step 5: Dethiobiotin => Biotin. Dethiobiotin + Sulfur donor + 2 S-Adenosyl-L-methionine + 2 e- + 2 H+ <=> Biotin + 2 L-Methionine + 2 5'-Deoxyadenosine (R01078, EC 2.8.1.6). Catalysed by biotin synthase: bioB (ABRG53_1746).

[Pimeloyl-ACP biosynthesis, BioC-BioH pathway, malonyl-ACP => pimeloyl-ACP (module M00572, partly present)]
Step 1: Malonyl-[acyl-carrier protein] => Malonyl-[acp] methyl ester. Reaction R09543. No gene is listed for this step.
Step 2: Malonyl-[acp] methyl ester => 3-Ketoglutaryl-[acp] methyl ester. Malonyl-[acp] methyl ester + Malonyl-[acyl-carrier protein] <=> 3-Ketoglutaryl-[acp] methyl ester + CO2 + Acyl-carrier protein (R10115, EC 2.3.1.179). Catalysed by 3-oxoacyl-[acyl-carrier-protein] synthase II: ABRG53_1284, ABRG53_1627.
Step 3: 3-Ketoglutaryl-[acp] methyl ester => 3-Hydroxyglutaryl-[acp] methyl ester. 3-Ketoglutaryl-[acp] methyl ester + NADPH + H+ <=> 3-Hydroxyglutaryl-[acp] methyl ester + NADP+ (R10116, EC 1.1.1.100). Catalysed by 3-oxoacyl-[acyl-carrier protein] reductase: ABRG53_1635, fabG (ABRG53_3792).
Step 4: 3-Hydroxyglutaryl-[acp] methyl ester => Enoylglutaryl-[acp] methyl ester. 3-Hydroxyglutaryl-[acp] methyl ester <=> Enoylglutaryl-[acp] methyl ester + H2O (R10117, EC 4.2.1.59). Catalysed by 3-hydroxyacyl-[acyl-carrier-protein] dehydratase: fabZ (ABRG53_1339).
Step 5: Enoylglutaryl-[acp] methyl ester => Glutaryl-[acp] methyl ester. Enoylglutaryl-[acp] methyl ester + NADPH + H+ <=> Glutaryl-[acp] methyl ester + NADP+ (R10118, EC 1.3.1.10). Catalysed by enoyl-[acyl-carrier protein] reductase I: ABRG53_3833.
Step 6: Glutaryl-[acp] methyl ester => 3-Ketopimeloyl-[acp] methyl ester. Glutaryl-[acp] methyl ester + Malonyl-[acyl-carrier protein] <=> 3-Ketopimeloyl-[acp] methyl ester + CO2 + Acyl-carrier protein (R10119, EC 2.3.1.179). Catalysed by 3-oxoacyl-[acyl-carrier-protein] synthase II: ABRG53_1284, ABRG53_1627.
Step 7: 3-Ketopimeloyl-[acp] methyl ester => 3-Hydroxypimeloyl-[acp] methyl ester. 3-Ketopimeloyl-[acp] methyl ester + NADPH + H+ <=> 3-Hydroxypimeloyl-[acp] methyl ester + NADP+ (R10120, EC 1.1.1.100). Catalysed by 3-oxoacyl-[acyl-carrier protein] reductase: ABRG53_1635, fabG.
Step 8: 3-Hydroxypimeloyl-[acp] methyl ester => Enoylpimeloyl-[acp] methyl ester. 3-Hydroxypimeloyl-[acp] methyl ester <=> Enoylpimeloyl-[acp] methyl ester + H2O (R10121, EC 4.2.1.59). Catalysed by 3-hydroxyacyl-[acyl-carrier-protein] dehydratase: fabZ.
Step 9: Enoylpimeloyl-[acp] methyl ester => Pimeloyl-[acyl-carrier protein] methyl ester. Enoylpimeloyl-[acp] methyl ester + NADPH + H+ <=> Pimeloyl-[acyl-carrier protein] methyl ester + NADP+ (R10122, EC 1.3.1.10). Catalysed by enoyl-[acyl-carrier protein] reductase I: ABRG53_3833.
Step 10: Pimeloyl-[acyl-carrier protein] methyl ester => Pimeloyl-[acyl-carrier protein]. Reaction R09725. No gene is listed for this step.

[Further reactions]
* 7,8-Diaminononanoate => Dethiobiotin. ATP + 7,8-Diaminononanoate + CO2 <=> ADP + Orthophosphate + Dethiobiotin (R03182, EC 6.3.3.3). Catalysed by dethiobiotin synthetase: bioD.
* Biotin => Biotinyl-5'-AMP. ATP + Biotin <=> Diphosphate + Biotinyl-5'-AMP (R01074, EC 6.3.4.15). Catalysed by BirA family transcriptional regulator, biotin operon repressor / biotin---[acetyl-CoA-carboxylase] ligase: ABRG53_2482.
* Biotinyl-5'-AMP => Holo-[carboxylase]. Biotinyl-5'-AMP + Apo-[carboxylase] <=> AMP + Holo-[carboxylase] (R05145, EC 6.3.4.15). Catalysed by BirA family transcriptional regulator, biotin operon repressor / biotin---[acetyl-CoA-carboxylase] ligase: ABRG53_2482.

[Modules complete in this genome]
* Biotin biosynthesis, BioU pathway, pimeloyl-ACP/CoA => biotin (M00950)
